# Protein homeostasis > ubiquitin-proteasome system > ubiquitin-fold protein conjugation > UFM conjugation > UFM-ligase E3 protein

Organism: Avicennia marina
Source: MapMan bin assignment (PLAZA 5.0)

Genes assigned to this bin (1):
- MSTRG.21170

Identifier: 19.2.2.6.4
Parent bin: Protein homeostasis > ubiquitin-proteasome system > ubiquitin-fold protein conjugation > UFM conjugation
